MapMan bin: Carbohydrate metabolism > nucleotide sugar biosynthesis > UDP-L-arabinose biosynthesis > salvage biosynthesis > L-arabinose kinase
Species: Solanum lycopersicum
Database: MapMan bin assignment (MapMan store resource 539)
Identifier: 3.13.7.2.1
Parent bin: Carbohydrate metabolism > nucleotide sugar biosynthesis > UDP-L-arabinose biosynthesis > salvage biosynthesis

Genes assigned to this bin (2):
- LOC101245341 (L-arabinokinase-like)
- LOC101256102 (L-arabinokinase-like)
